Pathway: Mismatch repair - Lysinibacillus sp. B2A1
KEGG pathway lyb03430
Organism: Lysinibacillus sp. B2A1 (Prokaryotes > Bacteria > Bacilli > Lysinibacillus)
Derived from the reference map by orthology, which does not show that the pathway is active here.
Class: Genetic Information Processing > Replication and repair

DNA mismatch repair (MMR) is a highly conserved biological pathway that plays a key role in maintaining genomic stability. MMR corrects DNA mismatches generated during DNA replication, thereby preventing mutations from becoming permanent in dividing cells. MMR also suppresses homologous recombination and was recently shown to play a role in DNA damage signaling. Defects in MMR are associated with genome-wide instability, predisposition to certain types of cancer including HNPCC, resistance to certain chemotherapeutic agents, and abnormalities in meiosis and sterility in mammalian systems. The Escherichia coli MMR pathway has been extensively studied and is well characterized. In E. coli, the mismatch-activated MutS-MutL-ATP complex licenses MutH to incise the nearest unmethylated GATC sequence. UvrD and an exonuclease generate a gap. This gap is filled by pol III and DNA ligase. The GATC sites are then methylated by Dam. Several human MMR proteins have been identified based on their homology to E. coli MMR proteins. These include human homologs of MutS and MutL. Although E. coli MutS and MutL proteins are homodimers, human MutS and MutL homologs are heterodimers. The role of hemimethylated dGATC sites as a signal for strand discrimination is not conserved from E. coli to human. Human MMR is presumed to be nick-directed in vivo, and is thought to discriminate daughter and template strands using a strand-specific nick.

## Genes
- mutS (C3943_06690): DNA mismatch repair protein MutS [K03555]
- C3943_10575: endonuclease MutS2 [K07456]
- C3943_20040: mannonate oxidoreductase [K07456]
- C3943_06695: DNA mismatch repair endonuclease MutL [K03572]
- C3943_07785: restriction endonuclease [K03573]
- C3943_02695: DNA helicase [K03657; EC 5.6.2.4]
- C3943_23665: hypothetical protein [K03657; EC 5.6.2.4]
- C3943_26490: helicase [K03657; EC 5.6.2.4]
- C3943_13675: exodeoxyribonuclease VII large subunit [K03601; EC 3.1.11.6]
- xseB (C3943_13680): exodeoxyribonuclease VII small subunit [K03602; EC 3.1.11.6]
- recJ (C3943_11540): single-stranded-DNA-specific exonuclease RecJ [K07462; EC 3.1.-.-]
- C3943_03650: single-stranded DNA-binding protein [K03111]
- C3943_18045: single-stranded DNA-binding protein [K03111]
- C3943_26980: single-stranded DNA-binding protein [K03111]
- C3943_10170: DNA polymerase III subunit alpha [K02337; EC 2.7.7.7]
- C3943_06320: PolC-type DNA polymerase III [K03763; EC 2.7.7.7]
- C3943_08390: hypothetical protein [K03763; EC 2.7.7.7]
- C3943_00010: DNA polymerase III subunit beta [K02338; EC 2.7.7.7]
- C3943_00350: DNA polymerase III subunit gamma/tau [K02343; EC 2.7.7.7]
- C3943_11980: DNA polymerase III subunit delta [K02340; EC 2.7.7.7]
- C3943_00430: DNA polymerase III subunit delta' [K02341; EC 2.7.7.7]
- ligA (C3943_23660): DNA ligase [K01972; EC 6.5.1.2]
